Pathway: Chloroalkane and chloroalkene degradation - Bradyrhizobium japonicum E109
KEGG pathway bjp00625
Organism: Bradyrhizobium japonicum E109 (Prokaryotes > Bacteria > Alphaproteobacteria > Bradyrhizobium)
Genes are placed on KEGG's reference pathway by orthology. The organism may not use every step.
Class: Metabolism > Xenobiotics biodegradation and metabolism

## Reactions
  1,2-Dichloroethane => 2-Chloroethanol. 1,2-Dichloroethane + H2O <=> 2-Chloroethanol + Hydrochloric acid (R05284, EC 3.8.1.5). Catalysed by haloalkane dehalogenase: RN69_30125, RN69_05455.
  2-Chloroethanol => Chloroacetaldehyde. 2-Chloroethanol + 2 Ferricytochrome c <=> Chloroacetaldehyde + 2 Ferrocytochrome c + 2 H+ (R05285, EC 1.1.2.8). Catalysed by alcohol dehydrogenase (cytochrome c): RN69_16885, RN69_16955.
  Chloroacetaldehyde => Chloroacetic acid. Chloroacetaldehyde + NAD+ + H2O <=> Chloroacetic acid + NADH + H+ (R05286, EC 1.2.1.3). Catalysed by aldehyde dehydrogenase (NAD+): RN69_08340, RN69_29485, RN69_19165, RN69_33705.
  Chloroacetic acid => Glycolate. Chloroacetic acid + H2O <=> Glycolate + Hydrochloric acid (R05287, EC 3.8.1.2, 3.8.1.3). Catalysed by 2-haloacid dehalogenase: RN69_08565, RN69_26395; haloacetate dehalogenase: RN69_08840, RN69_30960.
  trans-1,3-Dichloropropene => trans-3-Chloro-2-propene-1-ol. trans-1,3-Dichloropropene + H2O <=> trans-3-Chloro-2-propene-1-ol + Hydrochloric acid (R05367, EC 3.8.1.5). Catalysed by haloalkane dehalogenase: RN69_30125, RN69_05455.
  trans-3-Chloro-2-propene-1-ol => trans-3-Chloroallyl aldehyde. trans-3-Chloro-2-propene-1-ol + NAD+ <=> trans-3-Chloroallyl aldehyde + NADH + H+ (R05233, EC 1.1.1.1). Catalysed by S-(hydroxymethyl)glutathione dehydrogenase / alcohol dehydrogenase: RN69_16910, RN69_41460; alcohol dehydrogenase, propanol-preferring: RN69_33905, RN69_19795, RN69_27680.
  trans-3-Chloroallyl aldehyde => trans-3-Chloroacrylic acid. trans-3-Chloroallyl aldehyde + H2O <=> trans-3-Chloroacrylic acid + 2 H+ (R05237, EC 1.2.1.3). Catalysed by aldehyde dehydrogenase (NAD+): RN69_08340, RN69_29485, RN69_19165, RN69_33705.
  cis-1,3-Dichloropropene => cis-3-Chloro-2-propene-1-ol. cis-1,3-Dichloropropene + H2O <=> cis-3-Chloro-2-propene-1-ol + Hydrochloric acid (R05368, EC 3.8.1.5). Catalysed by haloalkane dehalogenase: RN69_30125, RN69_05455.
  cis-3-Chloro-2-propene-1-ol => cis-3-Chloroallyl aldehyde. cis-3-Chloro-2-propene-1-ol + NAD+ <=> cis-3-Chloroallyl aldehyde + NADH + H+ (R05234, EC 1.1.1.1). Catalysed by S-(hydroxymethyl)glutathione dehydrogenase / alcohol dehydrogenase: RN69_16910, RN69_41460; alcohol dehydrogenase, propanol-preferring: RN69_33905, RN69_19795, RN69_27680.
  cis-3-Chloroallyl aldehyde => cis-3-Chloroacrylic acid. cis-3-Chloroallyl aldehyde + H2O <=> cis-3-Chloroacrylic acid + 2 H+ (R05238, EC 1.2.1.3). Catalysed by aldehyde dehydrogenase (NAD+): RN69_08340, RN69_29485, RN69_19165, RN69_33705.
  Acetylene => Ethylene. Acetylene + Reduced ferredoxin + 2 H+ + ATP + H2O <=> Ethylene + Oxidized ferredoxin + ADP + Orthophosphate (R05496, EC 1.18.6.1). Catalysed by nitrogenase molybdenum-iron protein alpha chain: RN69_39225; nitrogenase iron protein NifH: nifH (RN69_39105); nitrogenase molybdenum-iron protein beta chain: RN69_39220.
